# Alanine, aspartate and glutamate metabolism - Hymenobacter tibetensis
KEGG pathway htb00250
Organism: Hymenobacter tibetensis (Prokaryotes > Bacteria > Bacteroidota > Hymenobacter)
Derived from the reference map by orthology, which does not show that the pathway is active here.
Class: Metabolism > Amino acid metabolism

Reactions
Succinate semialdehyde => Succinate. Succinate semialdehyde + NAD+ + H2O <=> Succinate + NADH + H+ (R00713, EC 1.2.1.16). Catalysed by succinate-semialdehyde dehydrogenase / glutarate-semialdehyde dehydrogenase: MTX78_09815.
Succinate semialdehyde => Succinate. Succinate semialdehyde + NADP+ + H2O <=> Succinate + NADPH + H+ (R00714, EC 1.2.1.16, 1.2.1.79). Catalysed by succinate-semialdehyde dehydrogenase / glutarate-semialdehyde dehydrogenase: MTX78_09815.
L-Glutamate <=> Ammonia + 2-Oxoglutarate. L-Glutamate + NAD+ + H2O <=> 2-Oxoglutarate + Ammonia + NADH + H+ (R00243, EC 1.4.1.3). Catalysed by glutamate dehydrogenase (NAD(P)+): MTX78_21730, MTX78_02530.
L-Glutamate <=> Ammonia + 2-Oxoglutarate. L-Glutamate + NADP+ + H2O <=> 2-Oxoglutarate + Ammonia + NADPH + H+ (R00248, EC 1.4.1.13, 1.4.1.3). Catalysed by glutamate dehydrogenase (NAD(P)+): MTX78_21730, MTX78_02530; glutamate synthase (NADPH) large chain: gltB (MTX78_09455); glutamate synthase (NADPH) small chain: MTX78_09450.
L-Glutamine + 2-Oxoglutarate => L-Glutamate. 2 L-Glutamate + NADP+ <=> L-Glutamine + 2-Oxoglutarate + NADPH + H+ (R00114, EC 1.4.1.13). Catalysed by glutamate synthase (NADPH) large chain: gltB; glutamate synthase (NADPH) small chain: MTX78_09450.
L-Glutamate => L-Glutamine. ATP + L-Glutamate + Ammonia <=> ADP + Orthophosphate + L-Glutamine (R00253, EC 6.3.1.2). Catalysed by glutamine synthetase: MTX78_12190.
L-Glutamine => Ammonia + L-Glutamate. L-Glutamine + H2O <=> L-Glutamate + Ammonia (R00256, EC 3.5.1.2, 6.3.5.5). Catalysed by carbamoyl-phosphate synthase large subunit: carB (MTX78_06545); carbamoyl-phosphate synthase small subunit: carA (MTX78_06530); phosphoribosylformylglycinamidine synthase subunit PurQ / glutaminase: MTX78_21045.
L-Glutamine => Carbamoyl phosphate. 2 ATP + L-Glutamine + HCO3- + H2O <=> 2 ADP + Orthophosphate + L-Glutamate + Carbamoyl phosphate (R00575, EC 6.3.5.5). Catalysed by carbamoyl-phosphate synthase large subunit: carB; carbamoyl-phosphate synthase small subunit: carA.
2-Oxoglutaramate => 2-Oxoglutarate. 2-Oxoglutaramate + H2O <=> 2-Oxoglutarate + Ammonia (R00269, EC 3.5.1.3). Catalysed by omega-amidase: MTX78_20755.
L-Glutamine => D-Glucosamine 6-phosphate. L-Glutamine + D-Fructose 6-phosphate <=> L-Glutamate + D-Glucosamine 6-phosphate (R00768, EC 2.6.1.16). Catalysed by glutamine---fructose-6-phosphate transaminase (isomerizing): glmS (MTX78_00130).
L-Glutamine => 5-Phosphoribosylamine. 5-Phosphoribosylamine + Diphosphate + L-Glutamate <=> L-Glutamine + 5-Phospho-alpha-D-ribose 1-diphosphate + H2O (R01072, EC 2.4.2.14). Catalysed by amidophosphoribosyltransferase: purF (MTX78_21020).
(S)-1-Pyrroline-5-carboxylate <=> L-Glutamate. (S)-1-Pyrroline-5-carboxylate + NAD+ + 2 H2O <=> L-Glutamate + NADH + H+ (R00707, EC 1.2.1.88). Catalysed by 1-pyrroline-5-carboxylate dehydrogenase: pruA (MTX78_03305).
(S)-1-Pyrroline-5-carboxylate <=> L-Glutamate. (S)-1-Pyrroline-5-carboxylate + NADP+ + 2 H2O <=> L-Glutamate + NADPH + H+ (R00708, EC 1.2.1.88). Catalysed by 1-pyrroline-5-carboxylate dehydrogenase: pruA.
Pyruvate => L-Alanine. L-Alanine + NAD+ + H2O <=> Pyruvate + Ammonia + NADH + H+ (R00396, EC 1.4.1.1). Catalysed by alanine dehydrogenase: ald (MTX78_08370), MTX78_10120.
2-Oxosuccinamate => Oxaloacetate. 2-Oxosuccinamate + H2O <=> Oxaloacetate + Ammonia (R00348, EC 3.5.1.3). Catalysed by omega-amidase: MTX78_20755.
L-Aspartate <=> Oxaloacetate. L-Aspartate + 2-Oxoglutarate <=> Oxaloacetate + L-Glutamate (R00355, EC 2.6.1.1). Catalysed by aspartate aminotransferase: MTX78_06285, MTX78_10110, MTX78_15565, MTX78_03625.
L-Asparagine => L-Aspartate. L-Asparagine + H2O <=> L-Aspartate + Ammonia (R00485, EC 3.5.1.1). Catalysed by L-asparaginase: MTX78_08270; L-asparaginase / beta-aspartyl-peptidase: MTX78_12675, MTX78_04305.
L-Aspartate => Fumarate. L-Aspartate <=> Fumarate + Ammonia (R00490, EC 4.3.1.1). Catalysed by aspartate ammonia-lyase: aspA (MTX78_22600).
L-Aspartate <=> L-Asparagine. ATP + L-Aspartate + L-Glutamine + H2O <=> AMP + Diphosphate + L-Asparagine + L-Glutamate (R00578, EC 6.3.5.4). Catalysed by asparagine synthase (glutamine-hydrolysing): asnB (MTX78_04850).
L-Aspartate => N6-(1,2-Dicarboxyethyl)-AMP. GTP + IMP + L-Aspartate <=> GDP + Orthophosphate + N6-(1,2-Dicarboxyethyl)-AMP (R01135, EC 6.3.4.4). Catalysed by adenylosuccinate synthase: MTX78_16365.
N6-(1,2-Dicarboxyethyl)-AMP => Fumarate. N6-(1,2-Dicarboxyethyl)-AMP <=> Fumarate + AMP (R01083, EC 4.3.2.2). Catalysed by adenylosuccinate lyase: purB (MTX78_16305).
L-Aspartate => N-(L-Arginino)succinate. ATP + L-Citrulline + L-Aspartate <=> AMP + Diphosphate + N-(L-Arginino)succinate (R01954, EC 6.3.4.5). Catalysed by argininosuccinate synthase: argG (MTX78_06515).
N-(L-Arginino)succinate => Fumarate. N-(L-Arginino)succinate <=> Fumarate + L-Arginine (R01086, EC 4.3.2.1). Catalysed by argininosuccinate lyase: argH (MTX78_06495).
